BDKRB2
Organism: Callithrix jacchus

Ligands in cell-cell communication lists:
ACE: listed by ConnectomeDB2025; inferred from the human pair; PMID 10748135
KNG1: listed by ConnectomeDB2025; inferred from the human pair; PMID 34518695, 35132089, 8302267